Novobiocin biosynthesis - Lysinibacillus varians
KEGG pathway lgy00401
Organism: Lysinibacillus varians (Prokaryotes > Bacteria > Bacilli > Lysinibacillus)
Derived from the reference map by orthology, which does not show that the pathway is active here.
Class: Metabolism > Biosynthesis of other secondary metabolites

Reactions
  L-Tyrosine <=> 3-(4-Hydroxyphenyl)pyruvate. L-Tyrosine + 2-Oxoglutarate <=> 3-(4-Hydroxyphenyl)pyruvate + L-Glutamate (R00734, EC 2.6.1.1, 2.6.1.9). Catalysed by aspartate aminotransferase: T479_08125; histidinol-phosphate aminotransferase: T479_07515.
  Prephenate => 3-(4-Hydroxyphenyl)pyruvate. Prephenate + NAD+ <=> 3-(4-Hydroxyphenyl)pyruvate + CO2 + NADH + H+ (R01728, EC 1.3.1.12). Catalysed by prephenate dehydrogenase: T479_07520.
